Pathway: RNA degradation - Clinocottus analis (woolly sculpin)
KEGG pathway cana03018
Organism: Clinocottus analis (woolly sculpin) (Eukaryotes > Animals > Fishes > other Teleostei)
Projected from a reference pathway through KEGG orthologs, so not all of it need apply to this organism.
Class: Genetic Information Processing > Folding, sorting and degradation

[Interactions and regulation (reference wiring, genes placed by orthology)]
  pan2 binds pan3.
  pabpc1a group (pabpc1a, pabpc1b, pabpc4, pabpc1l) binds btg4 group (btg4, tob1b, btg1, btg3, si:dkey-79d12.5, 137787024 [TOB], 137787075 [TOB], 137794381 [TOB]).
  pabpc1a group activates pan3 by binding.
  pabpc1a group activates cnot7/cnot8.

[Genes]
  137779225: 6-phosphofructokinase 1 [K00850; EC 2.7.1.11]
  pfkla (137782648): ATP-dependent 6-phosphofructokinase, liver type [K00850; EC 2.7.1.11]
  pfkpa (137788465): ATP-dependent 6-phosphofructokinase, platelet type isoform X1 [K00850; EC 2.7.1.11]
  pfkmb (137795872): phosphofructokinase, muscle b [K00850; EC 2.7.1.11]
  pfkma (137800690): phosphofructokinase, muscle a [K00850; EC 2.7.1.11]
  pnpt1 (137779679): polyribonucleotide nucleotidyltransferase [K00962; EC 2.7.7.8]
  parn (137793207): poly(A)-specific ribonuclease [K01148; EC 3.1.13.4]
  137781237: enolase 1/2/3 [K01689; EC 4.2.1.11]
  137784944: enolase 1/2/3 [K01689; EC 4.2.1.11]
  eno3 (137792230): beta-enolase [K01689; EC 4.2.1.11]
  eno1b (137796353): enolase 1b, (alpha) [K01689; EC 4.2.1.11]
  eno1a (137800017): enolase 1a, (alpha) isoform X1 [K01689; EC 4.2.1.11]
  tent4b (137780190): non-canonical poly(A) RNA polymerase PAPD5/7 [K03514; EC 2.7.7.19]
  tent4a (137784694): non-canonical poly(A) RNA polymerase PAPD5/7 [K03514; EC 2.7.7.19]
  137799543: non-canonical poly(A) RNA polymerase PAPD5/7 [K03514; EC 2.7.7.19]
  exosc9 (137793106): exosome complex component RRP45 [K03678]
  exosc2 (137784003): exosome complex component RRP4 [K03679]
  hspa9 (137796876): molecular chaperone DnaK [K04043]
  hspd1 (137783078): chaperonin GroEL [K04077; EC 5.6.1.7]
  exosc1 (137795134): exosome complex component CSL4 [K07573]
  cnot4a (137804064): CCR4-NOT transcription complex subunit 4 [K10643; EC 2.3.2.27]
  exosc4 (137782162): exosome complex component RRP41 [K11600]
  pan2 (137800722): PAB-dependent poly(A)-specific ribonuclease subunit 2 [K12571; EC 3.1.13.4]
  pan3 (137788464): PAB-dependent poly(A)-specific ribonuclease subunit 3 [K12572]
  cnot3a (137781548): CCR4-NOT transcription complex subunit 3 [K12580]
  137784704: CCR4-NOT transcription complex subunit 3 [K12580]
  cnot7 (137789516): CCR4-NOT transcription complex subunit 7/8 [K12581]
  cnot8 (137802564): CCR4-NOT transcription complex subunit 7/8 [K12581]
  dcps (137779383): m7GpppX diphosphatase [K12584; EC 3.6.1.59]
  dis3 (137779729): exosome complex exonuclease DIS3/RRP44 [K12585; EC 3.1.13.-]
  exosc8 (137802592): exosome complex component RRP43 [K12586]
  exosc6 (137803944): exosome complex component MTR3 [K12587]
  exosc7 (137784850): exosome complex component RRP42 [K12589]
  exosc5 (137790145): exosome complex component RRP46 [K12590]
  exosc10 (137801156): exosome complex exonuclease RRP6 [K12591; EC 3.1.13.-]
  c1d (137779580): exosome complex protein LRP1 [K12592]
  mphosph6 (137799738): M-phase phosphoprotein 6, animal type [K12593]
  137791860: protein AIR1/2 [K12597]
  zcchc7 (137794974): protein AIR1/2 [K12597]
  mtrex (137783445): ATP-dependent RNA helicase DOB1 [K12598; EC 5.6.2.6]
  skic2 (137784727): antiviral helicase SKI2 [K12599; EC 5.6.2.6]
  skic3 (137805086): superkiller protein 3 [K12600]
  skic8 (137804149): WD repeat-containing protein 61 [K12602]
  cnot6a (137791336): CCR4-NOT transcription complex subunit 6 [K12603; EC 3.1.13.4]
  cnot6l (137801459): CCR4-NOT transcription complex subunit 6 [K12603; EC 3.1.13.4]
  cnot1 (137804665): CCR4-NOT transcription complex subunit 1 [K12604]
  137791585: CCR4-NOT transcription complex subunit 2 [K12605]
  cnot2 (137804390): CCR4-NOT transcription complex subunit 2 [K12605]
  cnot9 (137782990): CCR4-NOT transcription complex subunit 9 [K12606]
  cnot10 (137781054): CCR4-NOT transcription complex subunit 10 [K12607]
  dcp1b (137791867): mRNA-decapping enzyme 1B [K12611; EC 3.-.-.-]
  dcp2 (137784108): mRNA-decapping enzyme subunit 2 [K12613; EC 3.6.1.62]
  ddx61 (137781206): ATP-dependent RNA helicase DDX6/DHH1 [K12614; EC 5.6.2.7]
  137784474: ATP-dependent RNA helicase DDX6/DHH1 [K12614; EC 5.6.2.7]
  ddx6 (137790319): ATP-dependent RNA helicase DDX6/DHH1 [K12614; EC 5.6.2.7]
  137785396: enhancer of mRNA-decapping protein 3 [K12615]
  edc3 (137804644): enhancer of mRNA-decapping protein 3 [K12615]
  edc4 (137804066): enhancer of mRNA-decapping protein 4 [K12616]
  patl1 (137794828): DNA topoisomerase 2-associated protein PAT1 [K12617]
  xrn1 (137780925): 5'-3' exoribonuclease 1 [K12618; EC 3.1.13.-]
  xrn2 (137801339): 5'-3' exoribonuclease 2 [K12619; EC 3.1.13.-]
  lsm1 (137779218): U6 snRNA-associated Sm-like protein LSm1 [K12620]
  lsm2 (137794589): U6 snRNA-associated Sm-like protein LSm2 [K12621]
  lsm3 (137796436): U6 snRNA-associated Sm-like protein LSm3 [K12622]
  lsm4 (137793642): U6 snRNA-associated Sm-like protein LSm4 [K12623]
  lsm5 (137788537): U6 snRNA-associated Sm-like protein LSm5 [K12624]
  lsm6 (137793121): U6 snRNA-associated Sm-like protein LSm6 [K12625]
  lsm7 (137794625): U6 snRNA-associated Sm-like protein LSm7 [K12626]
  lsm8 (137791656): U6 snRNA-associated Sm-like protein LSm8 [K12627]
  pabpc1a (137781042): polyadenylate-binding protein [K13126]
  pabpc1b (137784496): polyadenylate-binding protein [K13126]
  pabpc4 (137787893): polyadenylate-binding protein [K13126]
  pabpc1l (137800404): polyadenylate-binding protein [K13126]
  dhx36 (137790605): ATP-dependent RNA helicase DHX36 [K14442; EC 5.6.2.6]
  si:dkey-79d12.5 (137780842): protein Tob/BTG [K14443]
  137787024: protein Tob/BTG [K14443]
  137787075: protein Tob/BTG [K14443]
  btg4 (137788109): protein Tob/BTG [K14443]
  tob1b (137789862): protein Tob/BTG [K14443]
  btg1 (137791444): protein Tob/BTG [K14443]
  137794381: protein Tob/BTG [K14443]
  btg3 (137802867): protein Tob/BTG [K14443]
  zgc:103759 (137800494): U8 snoRNA-decapping enzyme [K16855; EC 3.6.1.62, 3.6.1.64]
  dis3l (137788815): DIS3-like exonuclease 1 [K18681; EC 3.1.13.-]
